Organism: Saccharopolyspora dendranthemae. Proteins placed by automatic annotation (unreviewed entries).

Sub-pathway: NH(3) and pyruvate from L-alanine
Step 1 of 1: alanine dehydrogenase (EC 1.4.1.1). Genes: FHU35_1618 (A0A561U037)
  L-alanine + NAD(+) + H2O = pyruvate + NH4(+) + NADH + H(+) [RHEA:18405]

Pathway: L-alanine degradation via dehydrogenase pathway (amino-acid degradation) in Saccharopolyspora dendranthemae.
